Organism: Anhinga rufa. Proteins placed by automatic annotation (unreviewed entries).

Sub-pathway: AMP from IMP
Step 2 of 2: adenylosuccinate lyase (EC 4.3.2.2). Genes: Adsl (ANHRUF_R06652, A0A7L3G7G5)
  (2S)-2-[5-amino-1-(5-phospho-beta-D-ribosyl)imidazole-4-carboxamido]succinate = 5-amino-1-(5-phospho-beta-D-ribosyl)imidazole-4-carboxamide + fumarate [RHEA:23920]
  N(6)-(1,2-dicarboxyethyl)-AMP = fumarate + AMP [RHEA:16853]

Pathway: AMP biosynthesis via de novo pathway (purine metabolism) in Anhinga rufa.
